GMP biosynthesis in Anaerosacchariphilus polymeriproducens

Class: Purine metabolism. Proteins placed by automatic annotation (unreviewed entries).

Sub-pathway: GMP from XMP (L-Gln route)
Step 1 of 1: GMP synthase (glutamine-hydrolyzing) (EC 6.3.5.2). Genes: guaA (DWV06_09440, A0A371AVB6)
  XMP + L-glutamine + ATP + H2O = GMP + L-glutamate + AMP + diphosphate + 2 H(+) [RHEA:11680]
